# BnaC09g17590D targets

Organism: Brassica napus
Source: PlantRegMap
Method: promoter motif matches that lie in conserved elements or pass the FunTFBS conservation filter

Targets with a functional binding site (FunTFBS) (392):
BnaA01g01430D, BnaA01g01920D, BnaA01g01930D, BnaA01g01980D, BnaA01g03390D, BnaA01g05040D, BnaA01g09130D, BnaA01g15170D, BnaA01g19680D, BnaA01g23310D, BnaA01g23730D, BnaA01g23740D, BnaA01g26190D, BnaA01g28930D, BnaA01g35480D, BnaA01g36620D, BnaA02g01350D, BnaA02g01980D, BnaA02g03570D, BnaA02g04500D, BnaA02g06330D, BnaA02g07180D, BnaA02g10420D, BnaA02g19640D, BnaA02g20440D,
BnaA02g25950D, BnaA02g26230D, BnaA02g28850D, BnaA02g33920D, BnaA03g01110D, BnaA03g01260D, BnaA03g02930D, BNAA03G04060D, BnaA03g04120D, BnaA03g04900D, BnaA03g15580D, BnaA03g16390D, BnaA03g16530D, BnaA03g17820D, BnaA03g26840D, BnaA03g27370D, BnaA03g27430D, BnaA03g29590D, BnaA03g30390D, BnaA03g33210D, BnaA03g35240D, BnaA03g37160D, BnaA03g43670D, BnaA03g44400D, BnaA03g47710D,
BnaA03g49710D, BnaA03g51230D, BnaA03g53750D, BnaA04g01910D, BnaA04g02730D, BnaA04g03010D, BnaA04g03420D, BnaA04g04570D, BNAA04G05780D, BNAA04G05790D, BnaA04g06670D, BnaA04g09240D, BnaA04g11950D, BnaA04g12100D, BnaA04g14990D, BnaA04g24390D, BnaA04g26630D, BnaA04g26780D, BnaA04g28490D, BnaA05g01520D, BnaA05g02720D, BnaA05g16610D, BnaA05g26460D, BNAA05G26800D, BnaA05g28260D,
BnaA05g28820D, BnaA05g28830D, BnaA05g29310D, BnaA05g30580D, BnaA05g31910D, BnaA05g32950D, BnaA05g34440D, BnaA06g09850D, BnaA06g11250D, BnaA06g11640D, BnaA06g11900D, BnaA06g12600D, BnaA06g12670D, BnaA06g13920D, BnaA06g13970D, BnaA06g14430D, BnaA06g17370D, BnaA06g18440D, BnaA06g21280D, BnaA06g27450D, BnaA06g28820D, BnaA06g28830D, BnaA06g32750D, BnaA06g33910D, BnaA06g34630D,
BnaA06g35320D, BnaA06g35330D, BnaA06g35640D, BnaA06g35650D, BnaA07g03680D, BnaA07g08070D, BnaA07g08440D, BnaA07g09190D, BnaA07g12710D, BnaA07g16150D, BnaA07g21840D, BnaA07g23860D, BnaA07g35240D, BnaA07g35490D, BnaA07g35500D, BnaA07g38940D, BnaA08g00100D, BnaA08g06930D, BnaA08g11190D, BnaA08g12110D, BnaA08g18380D, BnaA08g20000D, BnaA08g21940D, BnaA08g21950D, BnaA08g23510D,
BnaA08g23520D, BnaA08g31400D, BnaA09g00180D, BnaA09g01960D, BnaA09g05860D, BnaA09g06140D, BnaA09g08910D, BnaA09g10830D, BnaA09g10840D, BnaA09g11640D, BnaA09g11970D, BnaA09g24270D, BnaA09g31700D, BnaA09g32600D, BnaA09g32880D, BnaA09g32890D, BnaA09g33830D, BnaA09g33840D, BnaA09g36870D, BnaA09g37220D, BnaA09g43250D, BnaA09g43440D, BnaA09g44520D, BnaA09g45140D, BnaA09g50010D,
BnaA09g50950D, BnaA09g52470D, BnaA09g54920D, BnaA10g00020D, BnaA10g04090D, BnaA10g04640D, BnaA10g07130D, BnaA10g07780D, BnaA10g07950D, BnaA10g08530D, BnaA10g11870D, BnaA10g12500D, BnaA10g15310D, BnaA10g15380D, BnaA10g20010D, BnaA10g20020D, BnaA10g20300D, BnaA10g20370D, BnaA10g25590D, BnaA10g27950D, BnaAnng00840D, BnaAnng00940D, BnaAnng01630D, BnaAnng01640D, BnaAnng03930D,
BnaAnng06290D, BnaAnng07580D, BnaAnng08180D, BnaAnng15620D, BnaAnng29160D, BnaAnng30700D, BnaAnng33360D, BnaAnng36200D, BnaC01g02360D, BnaC01g10090D, BnaC01g11510D, BnaC01g11880D, BnaC01g26350D, BnaC01g27570D, BnaC01g31370D, BnaC01g33510D, BnaC01g36040D, BnaC01g36440D, BnaC01g38370D, BnaC01g44150D, BnaC02g00320D, BnaC02g01880D, BnaC02g02060D, BnaC02g02730D, BnaC02g02860D,
BnaC02g05120D, BnaC02g08920D, BnaC02g09040D, BnaC02g10140D, BnaC02g10160D, BnaC02g11520D, BnaC02g14540D, BnaC02g15020D, BnaC02g15740D, BnaC02g22980D, BnaC02g28000D, BnaC02g28650D, BnaC02g35120D, BnaC02g37650D, BnaC02g39060D, BnaC02g40650D, BnaC02g42730D, BnaC02g46330D, BnaC03g01480D, BnaC03g04330D, BnaC03g05660D, BnaC03g05710D, BnaC03g06500D, BnaC03g12100D, BnaC03g19740D,
BnaC03g21180D, BnaC03g21360D, BnaC03g22380D, BnaC03g22870D, BnaC03g26800D, BnaC03g28150D, BnaC03g30280D, BnaC03g31790D, BnaC03g32450D, BnaC03g33880D, BnaC03g35730D, BnaC03g36630D, BnaC03g37560D, BnaC03g38350D, BnaC03g40930D, BnaC03g41240D, BnaC03g46820D, BnaC03g55440D, BnaC03g66110D, BnaC03g69660D, BnaC03g70710D, BnaC03g71230D, BnaC04g02580D, BnaC04g08500D, BnaC04g12810D,
BnaC04g14200D, BnaC04g23500D, BnaC04g24010D, BnaC04g27040D, BnaC04g31470D, BnaC04g38760D, BNAC04G40700D, BnaC04g42060D, BnaC04g52960D, BnaC04g55770D, BnaC05g03210D, BnaC05g04210D, BnaC05g04680D, BnaC05g04730D, BnaC05g04990D, BnaC05g10140D, BnaC05g12790D, BnaC05g13750D, BnaC05g14160D, BnaC05g14230D, BnaC05g15340D, BnaC05g29220D, BnaC05g29230D, BnaC05g29240D, BnaC05g36750D,
BnaC05g42270D, BnaC05g43300D, BnaC05g43310D, BnaC05g45040D, BnaC05g47210D, BnaC05g47230D, BnaC05g49480D, BnaC06g07910D, BnaC06g09660D, BnaC06g12710D, BnaC06g15670D, BnaC06g21760D, BnaC06g26420D, BnaC06g26430D, BnaC06g27360D, BnaC06g29480D, BnaC06g31050D, BnaC06g31060D, BnaC06g31170D, BnaC06g40420D, BnaC06g43900D, BnaC07g00260D, BnaC07g02730D, BnaC07g02740D, BnaC07g05700D,
BnaC07g08590D, BnaC07g16800D, BnaC07g18120D, BnaC07g18130D, BnaC07g19740D, BnaC07g19830D, BnaC07g20420D, BnaC07g20430D, BnaC07g21170D, BnaC07g22030D, BnaC07g23420D, BnaC07g27850D, BnaC07g27860D, BnaC07g29850D, BnaC07g30730D, BnaC07g36250D, BnaC07g46690D, BnaC08g17020D, BnaC08g17030D, BnaC08g19190D, BnaC08g21480D, BnaC08g24610D, BnaC08g24870D, BnaC08g28560D, BnaC08g28940D,
BnaC08g29850D, BnaC08g35860D, BnaC08g38480D, BnaC08g38820D, BnaC08g38900D, BnaC08g42770D, BnaC08g44670D, BnaC08g44740D, BnaC08g47540D, BnaC08g48530D, BnaC09g01400D, BnaC09g05680D, BnaC09g06170D, BnaC09g06680D, BnaC09g06980D, BnaC09g07020D, BnaC09g12360D, BnaC09g15650D, BnaC09g15730D, BnaC09g20330D, BnaC09g20340D, BnaC09g20360D, BnaC09g22550D, BnaC09g24510D, BnaC09g27880D,
BnaC09g30250D, BnaC09g32030D, BnaC09g32930D, BnaC09g33280D, BNAC09G34810D, BnaC09g35830D, BnaC09g37740D, BnaC09g43800D, BnaC09g43810D, BnaC09g47990D, BnaC09g48000D, BnaC09g50710D, BnaC09g52040D, BnaC09g52050D, BnaCnng00660D, BnaCnng01900D, BnaCnng05930D, BnaCnng05940D, BnaCnng07660D, BnaCnng08950D, BnaCnng08960D, BnaCnng16180D, BnaCnng21580D, BnaCnng35050D, BNACNNG36670D,
BnaCnng36680D, BnaCnng41730D, BnaCnng43250D, BnaCnng45320D, BnaCnng55240D, BnaCnng56320D, BnaCnng57210D, BnaCnng59700D, BnaCnng60350D, BnaCnng63180D, BnaCnng67070D, BnaCnng70000D, BnaCnng72190D, BnaCnng74400D, BnaCnng77620D, BnaCnng77630D, BnaUnng02910D
